EMBL GEMs Erythrobacter atlanticus s21 N3: genome-scale metabolic model of Erythrobacter atlanticus s21 N3
Built automatically with CarveMe from the RefSeq genome (Machado et al. 2018, PMID 30192979).

The model has 1508 reactions, 1117 metabolites and 626 genes. Metabolites by compartment: cytosol 797, periplasm 187, extracellular space 133.
The model file names no subsystems; reactions are grouped by the subsystem or pathway that their identifiers have in BiGG, VMH, KEGG or MetaCyc, so a group may be only a fragment of its pathway.

Subsystems (reactions, genes):
- Exchange and demand reactions: 135, 0
- Cofactor and Prosthetic Group Biosynthesis: 130, 102
- Cell Envelope Biosynthesis: 123, 43
- Transport, Inner Membrane: 102, 26
- Glycerophospholipid metabolism: 100, 17
- Transport, Outer Membrane Porin: 72, 5
- Nucleotide Salvage Pathway: 72, 34
- Alternate Carbon Metabolism: 54, 41
- Membrane Lipid Metabolism: 54, 24
- Transport: 42, 24
- Inorganic Ion Transport and Metabolism: 34, 22
- Arginine and proline metabolism: 29, 25
- Transport, extracellular: 29, 11
- Murein Recycling: 26, 17
- Transport, Outer Membrane: 24, 4
- PHAs Metabolism: 24, 2
- Aromatic Compounds Degradation, Toluene Pathway: 24, 10
- Purine and Pyrimidine Biosynthesis: 24, 22
- Glycolysis / Gluconeogenesis: 21, 22
- Valine, leucine, and isoleucine metabolism: 20, 17
- Reactions with no subsystem: 20, 12
- Tyrosine, Tryptophan, and Phenylalanine Metabolism: 19, 22
- Oxidative Phosphorylation: 18, 26
- Cysteine Metabolism: 13, 22
- Methionine Metabolism: 13, 11
- Threonine and Lysine Metabolism: 13, 16
- Pentose phosphate pathway: 13, 10
- Folate Metabolism: 12, 10
- Murein Biosynthesis: 12, 6
- Histidine metabolism: 11, 14
- Aromatic Compound degradation: 11, 2
- Citric Acid Cycle: 10, 10
- Glycine and Serine Metabolism: 9, 7
- Amino acids and related molecules: 8, 4
- Nitrogen metabolism: 8, 5
- Alanine and Aspartate Metabolism: 8, 9
- Pyruvate metabolism: 7, 5
- Sulfur metabolism: 7, 4
- Valine, leucine and isoleucine degradation: 7, 7
- Anaplerotic Reactions: 7, 8
- 4 hydroxyphenylacetate catabolism: 6, 3
- Tyrosine metabolism: 6, 5
- Aromatic Compounds Degradation, B Ketoadipate pathway: 6, 5
- Lipids: 6, 4
- Vitamins and Cofactor Biosynthesis: 6, 4
- Carbohydrates and related molecules: 6, 4
- Lysine metabolism: 6, 6
- Methylglyoxal Metabolism: 5, 3
- Fatty acid activation: 5, 4
- Glutamate metabolism: 4, 5
- Fatty Acid Degradation: 3, 5
- Lysine biosynthesis: 3, 3
- Nucleotide Metabolism: 3, 3
- TCA cycle: 3, 2
- Glycine, serine and threonine metabolism: 3, 2
- Polyprenyl Metabolism: 3, 2
- Fatty Acid Metabolism: 3, 0
- Central Metabolism: 3, 4
- Glycine, serine, alanine, and threonine metabolism: 3, 3
- Nucleotides and nucleic acids: 3, 5
- Nucleotides: 2, 3
- Amino Acid Metabolism: 2, 3
- Redox Metabolism: 2, 3
- Purine metabolism: 2, 0
- Starch and sucrose metabolism: 2, 1
- Membrane bioenergetics: 2, 1
- Folate biosynthesis: 2, 1
- Riboflavin metabolism: 2, 3
- Respiratory chain: 2, 2
- Fructose and mannose metabolism: 2, 2
- Putative Transporters: 2, 1
- Energy Metabolism: 2, 1
- Propanoate metabolism: 2, 1
- Biomass and maintenance functions: 2, 2
- Respiration: 2, 2
- Pentose and glucuronate interconversions: 2, 1
- Urea cycle and metabolism of amino groups: 1, 1
- Aminosugars metabolism: 1, 0
- Coenzymes and prosthetic groups: 1, 1
- Cellulose Metabolism: 1, 1
- Pyrimidine metabolism: 1, 1
- Secondary transporters: 1, 0
- UTP/CTP de novo Synthesis: 1, 1
- Galactose metabolism: 1, 0
- One carbon pool by folate: 1, 0
- Membrane Metabolism: 1, 0
- Glyoxylate and dicarboxylate metabolism: 1, 2
- Glycerolipid metabolism: 1, 2
- Glyoxylate Metabolism: 1, 1
- Other Amino Acid Metabolism: 1, 0
- Butanoate metabolism: 1, 1
- Inositol phosphate metabolism: 1, 2
- 1 2 Propanediol Catabolism: 1, 1
- Inositol Metabolism: 1, 1
- NAD Metabolism: 1, 1
- Glutathione metabolism: 1, 1
- Vitamin B6 metabolism: 1, 1
- Pyridoxine Metabolism: 1, 1
- Oxidoreduction of electron transfer metabolites: 1, 1
- Cofactor and Prosthetic Group Metabolism: 1, 2
- Aminosugar metabolism: 1, 1

Biomass reaction Biomass reaction: 0.000215957 10-Formyltetrahydrofolate + 0.497466 L-Alanine + 0.000215957 S-Adenosyl-L-methionine + 0.286451 L-Arginine + 0.233442 L-Asparagine + 0.233442 L-Aspartate + 52.4155 ATP + 0.00504062 Calcium + 0.00504062 Chloride + 0.000557809 Coenzyme A + 9.68419e-05 Co2+ + 0.129292 CTP + 0.000686609 Cu2+ + 0.0886878 L-Cysteine + 0.0253397 DATP + 0.0261638 DCTP + 0.0261638 DGTP + 0.0253397 DTTP + 0.000215957 Flavin adenine dinucleotide oxidized + 0.00650293 Fe2+ + 0.00756142 Fe3+ + 0.254849 L-Glutamine + 0.254849 L-Glutamate + 0.59329 Glycine + 0.208303 GTP + 47.0666 H2O + 0.0917461 L-Histidine + 0.281354 L-Isoleucine + 0.189029 Potassium + 0.436303 L-Leucine + 0.332324 L-Lysine + 0.148832 L-Methionine + 0.00840103 Magnesium + 0.000215957 5,10-Methylenetetrahydrofolate + 0.000669178 Mn2+ + 9.68419e-05 Menaquinol 8 + 0.00177318 Nicotinamide adenine dinucleotide + 0.000432883 Nicotinamide adenine dinucleotide phosphate + 0.179414 L-Phenylalanine + 0.214074 L-Proline + 0.000215957 Pyridoxal 5'-phosphate + 0.000215957 Riboflavin + 0.208977 L-Serine + 0.004201 Sulfate + 0.000215957 5,6,7,8-Tetrahydrofolate + 0.000215957 Thiamine diphosphate + 0.245675 L-Threonine + 0.0550478 L-Tryptophan + 0.133541 L-Tyrosine + 0.0968419 Undecaprenyl-diphospho-N-acetylmuramoyl-(N-acetylglucosamine)-L-ala-D-glu-meso-2,6-diaminopimeloyl-D-ala-D-ala + 0.139553 UTP + 0.409798 L-Valine + 0.000330231 Zinc => 52.2462 ADP + 52.2462 H+ + 52.242 Phosphate + 0.749462 Diphosphate